Lipoprotein biosynthesis (signal peptide cleavage) in Anaerococcus obesiensis

Class: Protein modification. Proteins placed by automatic annotation (unreviewed entries).

Other members. Genes: lspA (I6H46_08015, A0A7T7UTF3)
